Aminoacyl-tRNA synthetases in Alicycliphilus denitrificans K601

Genome GCF_000204645.1 (Betaproteobacteria); 22 of 26 orthologous groups present.

- AlaS, Alanyl-tRNA synthetase (COG0013; EC 6.1.1.7): ALIDE2_RS14400 (WP_013722408.1, 873 aa)
  tRNA(Ala) + L-alanine + ATP = L-alanyl-tRNA(Ala) + AMP + diphosphate
- ArgS, Arginyl-tRNA synthetase (COG0018; EC 6.1.1.19): ALIDE2_RS21995 (WP_013520832.1, 567 aa)
  tRNA(Arg) + L-arginine + ATP = L-arginyl-tRNA(Arg) + AMP + diphosphate
- AspS, Aspartyl-tRNA synthetase (COG0173; EC 6.1.1.12): ALIDE2_RS04605 (WP_013721500.1, 599 aa)
  tRNA(Asp) + L-aspartate + ATP = L-aspartyl-tRNA(Asp) + AMP + diphosphate
- CysS, Cysteinyl-tRNA synthetase (COG0215; EC 6.1.1.16): ALIDE2_RS11505 (WP_013518955.1, 458 aa)
  tRNA(Cys) + L-cysteine + ATP = L-cysteinyl-tRNA(Cys) + AMP + diphosphate
- GatA, Asp-tRNAAsn/Glu-tRNAGln amidotransferase A subunit or related amidase (COG0154; EC 6.3.5.7): ALIDE2_RS01195 (WP_013517211.1, 474 aa), ALIDE2_RS01580 (WP_013721238.1, 496 aa), ALIDE2_RS04670 (WP_013721506.1, 468 aa), ALIDE2_RS06025 (WP_013520042.1, 487 aa), ALIDE2_RS11425 (WP_013722135.1, 427 aa), ALIDE2_RS17215 (WP_013518338.1, 448 aa)
  L-glutamyl-tRNA(Gln) + L-glutamine + ATP + H2O = L-glutaminyl-tRNA(Gln) + L-glutamate + ADP + phosphate + H(+)
- GatB, Asp-tRNAAsn/Glu-tRNAGln amidotransferase B subunit (COG0064): ALIDE2_RS01575 (WP_013517285.1, 481 aa)
- GatC, Asp-tRNAAsn/Glu-tRNAGln amidotransferase C subunit (COG0721): ALIDE2_RS01585 (WP_013517287.1, 99 aa)
- GlyS, Glycyl-tRNA synthetase beta subunit (COG0751; EC 6.1.1.14): ALIDE2_RS02975 (WP_013721353.1, 721 aa)
  tRNA(Gly) + glycine + ATP = glycyl-tRNA(Gly) + AMP + diphosphate
- GlyQ, Glycyl-tRNA synthetase alpha subunit (COG0752; EC 6.1.1.14): ALIDE2_RS02970 (WP_013517528.1, 312 aa)
  tRNA(Gly) + glycine + ATP = glycyl-tRNA(Gly) + AMP + diphosphate
- HisS, Histidyl-tRNA synthetase (COG0124; EC 6.1.1.21): ALIDE2_RS07040 (WP_013721681.1, 429 aa)
  tRNA(His) + L-histidine + ATP = L-histidyl-tRNA(His) + AMP + diphosphate + H(+)
- IleS, Isoleucyl-tRNA synthetase (COG0060; EC 6.1.1.5): ALIDE2_RS18435 (WP_013722872.1, 951 aa)
  tRNA(Ile) + L-isoleucine + ATP = L-isoleucyl-tRNA(Ile) + AMP + diphosphate
- LeuS, Leucyl-tRNA synthetase (COG0495; EC 6.1.1.4): ALIDE2_RS22140 (WP_013723204.1, 901 aa)
  tRNA(Leu) + L-leucine + ATP = L-leucyl-tRNA(Leu) + AMP + diphosphate
- LysU, Lysyl-tRNA synthetase (class II) (COG1190; EC 6.1.1.6): ALIDE2_RS06420 (WP_013519964.1, 515 aa)
  tRNA(Lys) + L-lysine + ATP = L-lysyl-tRNA(Lys) + AMP + diphosphate
- MetG, Methionyl-tRNA synthetase (COG0143; EC 6.1.1.10): ALIDE2_RS05145 (WP_013520206.1, 689 aa)
  tRNA(Met) + L-methionine + ATP = L-methionyl-tRNA(Met) + AMP + diphosphate
- PheS, Phenylalanyl-tRNA synthetase alpha subunit (COG0016; EC 6.1.1.20): ALIDE2_RS14040 (WP_013519333.1, 350 aa)
  tRNA(Phe) + L-phenylalanine + ATP = L-phenylalanyl-tRNA(Phe) + AMP + diphosphate + H(+)
- PheT, Phenylalanyl-tRNA synthetase beta subunit (COG0072; EC 6.1.1.20): ALIDE2_RS14035 (WP_013722370.1, 814 aa)
  tRNA(Phe) + L-phenylalanine + ATP = L-phenylalanyl-tRNA(Phe) + AMP + diphosphate + H(+)
- ProS, Prolyl-tRNA synthetase (COG0442; EC 6.1.1.15): ALIDE2_RS04460 (WP_013721488.1, 581 aa)
  tRNA(Pro) + L-proline + ATP = L-prolyl-tRNA(Pro) + AMP + diphosphate
- SerS, Seryl-tRNA synthetase (COG0172; EC 6.1.1.11): ALIDE2_RS05370 (WP_013721572.1, 438 aa), ALIDE2_RS24915 (WP_202190505.1, 47 aa)
  (1) tRNA(Ser) + L-serine + ATP = L-seryl-tRNA(Ser) + AMP + diphosphate + H(+). (2) tRNA(Sec) + L-serine + ATP = L-seryl-tRNA(Sec) + AMP + diphosphate + H(+)
- TrpS, Tryptophanyl-tRNA synthetase (COG0180; EC 6.1.1.2): ALIDE2_RS05465 (WP_013721586.1, 434 aa)
  tRNA(Trp) + L-tryptophan + ATP = L-tryptophyl-tRNA(Trp) + AMP + diphosphate + H(+)
- TyrS, Tyrosyl-tRNA synthetase (COG0162; EC 6.1.1.1): ALIDE2_RS03325 (WP_013517610.1, 410 aa)
  tRNA(Tyr) + L-tyrosine + ATP = L-tyrosyl-tRNA(Tyr) + AMP + diphosphate + H(+)
- ThrS, Threonyl-tRNA synthetase (COG0441; EC 6.1.1.3): ALIDE2_RS14060 (WP_013519336.1, 639 aa)
  tRNA(Thr) + L-threonine + ATP = L-threonyl-tRNA(Thr) + AMP + diphosphate + H(+)
- ValS, Valyl-tRNA synthetase (COG0525; EC 6.1.1.9): ALIDE2_RS08200 (WP_041701341.1, 956 aa)
  tRNA(Val) + L-valine + ATP = L-valyl-tRNA(Val) + AMP + diphosphate
Not found in this genome: AsnS (COG0017), GRS1 (COG0423), LysS (COG1384), SepRS (COG2024)
